EMBL GEMs Caldimonas manganoxidans ATCC BAA 369: Citric Acid Cycle
Organism: Caldimonas manganoxidans ATCC BAA 369
11 reactions and 18 genes.
The model file names no subsystems; reactions are grouped by the subsystem or pathway that their identifiers have in BiGG, VMH, KEGG or MetaCyc, so a group may be only a fragment of its pathway.

reaction | equation | compartment | EC | gene rule | PMID
AKGDb: Oxoglutarate dehydrogenase (dihydrolipoamide S-succinyltransferase) | Coenzyme A + S Succinyldihydrolipoamide -> Succinyl-CoA + Dihydrolipoamide | cytosol | 2.3.1.61 | WP_019560261.1 | -
SUCOAS: Succinyl-CoA synthetase (ADP-forming) | ATP + Coenzyme A + Succinate <-> ADP + Phosphate + Succinyl-CoA | cytosol | 6.2.1.5 | WP_019561036.1 and WP_019561037.1 | -
FUM: Fumarase | Fumarate + H2O <-> L-Malate | cytosol | 4.2.1.2 | WP_019560402.1 or WP_019561255.1 | -
MDH: Malate dehydrogenase | L-Malate + Nicotinamide adenine dinucleotide <-> H+ + Nicotinamide adenine dinucleotide - reduced + Oxaloacetate | cytosol | 1.1.1.37 | WP_019559241.1 or WP_083932415.1 | -
CS: Citrate synthase | Acetyl-CoA + H2O + Oxaloacetate -> Citrate + Coenzyme A + H+ | cytosol | 2.3.3.3 | WP_026329894.1 | -
ACONT: Aconitase | Citrate <-> Isocitrate | cytosol | 4.2.1.3 | WP_019559237.1 or WP_019559238.1 | -
ACONTb: Aconitase (half-reaction B, Isocitrate hydro-lyase) | Cis-Aconitate + H2O <-> Isocitrate | cytosol | 4.2.1.3 | WP_019559237.1 or WP_019559238.1 | -
ICDHyr: Isocitrate dehydrogenase (NADP) | Isocitrate + Nicotinamide adenine dinucleotide phosphate <-> 2-Oxoglutarate + CO2 + Nicotinamide adenine dinucleotide phosphate - reduced | cytosol | 1.1.1.42 | WP_019559389.1 | -
AKGDH: 2-Oxogluterate dehydrogenase | 2-Oxoglutarate + Coenzyme A + Nicotinamide adenine dinucleotide -> CO2 + Nicotinamide adenine dinucleotide - reduced + Succinyl-CoA | cytosol | 2.3.1.61 | (WP_019559643.1 and WP_019560261.1 and WP_019560262.1) or (WP_019560260.1 and WP_019560261.1 and WP_019560262.1) | -
ACONTa: Aconitase (half-reaction A, Citrate hydro-lyase) | Citrate <-> Cis-Aconitate + H2O | cytosol | 4.2.1.3 | WP_019559237.1 or WP_019559238.1 | -
SUCD1: Succinate dehydrogenase | Flavin adenine dinucleotide reduced + Fumarate -> Flavin adenine dinucleotide oxidized + Succinate | cytosol | 1.3.5.1 | WP_019559243.1 and WP_019559244.1 and WP_019559245.1 and WP_019559246.1 | -

Genes: WP_019559237.1, WP_019559238.1, WP_019560261.1, WP_019559643.1, WP_019560262.1, WP_019560260.1, WP_026329894.1, WP_019560402.1, WP_019561255.1, WP_019559389.1, WP_019559241.1, WP_083932415.1, WP_019559243.1, WP_019559244.1, WP_019559245.1, WP_019559246.1, WP_019561036.1, WP_019561037.1